Pathway: Folate biosynthesis - Legionella waltersii
KEGG pathway lwa00790
Organism: Legionella waltersii (Prokaryotes > Bacteria > other Gammaproteobacteria > Legionella)
Projected from a reference pathway through KEGG orthologs, so not all of it need apply to this organism.
Class: Metabolism > Metabolism of cofactors and vitamins

PreQ1 biosynthesis, GTP => 7-Aminomethyl-7-deazaguanine (module M00988, complete in this genome):
Step 1: GTP => Formamidopyrimidine nucleoside triphosphate. GTP + H2O <=> Formamidopyrimidine nucleoside triphosphate (R00428, EC 3.5.4.16). Catalysed by GTP cyclohydrolase IA: folE (SAMEA4504053_3267).
Step 2: Formamidopyrimidine nucleoside triphosphate => 2,5-Diaminopyrimidine nucleoside triphosphate. Formamidopyrimidine nucleoside triphosphate + H2O <=> 2,5-Diaminopyrimidine nucleoside triphosphate + Formate (R05046, EC 3.5.4.16). Catalysed by GTP cyclohydrolase IA: folE.
Step 3: 2,5-Diaminopyrimidine nucleoside triphosphate <=> 2,5-Diamino-6-(5'-triphosphoryl-3',4'-trihydroxy-2'-oxopentyl)-amino-4-oxopyrimidine (R05048, EC 3.5.4.16). Catalysed by GTP cyclohydrolase IA: folE.
Step 4: 2,5-Diamino-6-(5'-triphosphoryl-3',4'-trihydroxy-2'-oxopentyl)-amino-4-oxopyrimidine => 7,8-Dihydroneopterin 3'-triphosphate. 7,8-Dihydroneopterin 3'-triphosphate + H2O <=> 2,5-Diamino-6-(5'-triphosphoryl-3',4'-trihydroxy-2'-oxopentyl)-amino-4-oxopyrimidine (R04639, EC 3.5.4.16). Catalysed by GTP cyclohydrolase IA: folE.
Step 5: 7,8-Dihydroneopterin 3'-triphosphate => 6-Carboxy-5,6,7,8-tetrahydropterin. 7,8-Dihydroneopterin 3'-triphosphate + H2O <=> 6-Carboxy-5,6,7,8-tetrahydropterin + Acetaldehyde + Triphosphate (R09959, EC 4.1.2.50). Catalysed by 6-pyruvoyltetrahydropterin/6-carboxytetrahydropterin synthase: SAMEA4504053_3393.
Step 6: 6-Carboxy-5,6,7,8-tetrahydropterin => 7-Carboxy-7-carbaguanine. 6-Carboxy-5,6,7,8-tetrahydropterin <=> 7-Carboxy-7-carbaguanine + Ammonia (R10002, EC 4.3.99.3). Catalysed by 7-carboxy-7-deazaguanine synthase: nrdG (SAMEA4504053_2295).
Step 7: 7-Carboxy-7-carbaguanine => 7-Cyano-7-carbaguanine. 2 ATP + Ammonia + 7-Carboxy-7-carbaguanine <=> 2 AMP + 2 Diphosphate + 7-Cyano-7-carbaguanine (R09978, EC 6.3.4.20). Catalysed by 7-cyano-7-deazaguanine synthase: queC (SAMEA4504053_3416).
Step 8: 7-Cyano-7-carbaguanine => 7-Aminomethyl-7-carbaguanine. 7-Aminomethyl-7-carbaguanine + 2 NADP+ <=> 7-Cyano-7-carbaguanine + 2 NADPH + 2 H+ (R07605, EC 1.7.1.13). Catalysed by 7-cyano-7-deazaguanine reductase: queF (SAMEA4504053_1446).

Tetrahydrofolate biosynthesis, GTP => THF (module M00126, partly present):
Step 1: GTP => Formamidopyrimidine nucleoside triphosphate. Reaction R00428 (folE), as in step 1 of module M00988.
Step 2: Formamidopyrimidine nucleoside triphosphate => 2,5-Diaminopyrimidine nucleoside triphosphate. Reaction R05046 (folE), as in step 2 of module M00988.
Step 3: 2,5-Diaminopyrimidine nucleoside triphosphate => 2,5-Diamino-6-(5'-triphosphoryl-3',4'-trihydroxy-2'-oxopentyl)-amino-4-oxopyrimidine. Reaction R05048 (folE), as in step 3 of module M00988.
Step 4: 2,5-Diamino-6-(5'-triphosphoryl-3',4'-trihydroxy-2'-oxopentyl)-amino-4-oxopyrimidine => 7,8-Dihydroneopterin 3'-triphosphate. Reaction R04639 (folE), as in step 4 of module M00988.
Step 5: 7,8-Dihydroneopterin 3'-triphosphate => Dihydroneopterin phosphate. Reaction R04638. No gene is listed for this step.
Step 6: Dihydroneopterin phosphate => 7,8-Dihydroneopterin. Reaction R04621. No gene is listed for this step.
Step 7: 7,8-Dihydroneopterin => 6-(Hydroxymethyl)-7,8-dihydropterin. 7,8-Dihydroneopterin <=> Glycolaldehyde + 6-(Hydroxymethyl)-7,8-dihydropterin (R03504, EC 4.1.2.25). Catalysed by 7,8-dihydroneopterin aldolase/epimerase/oxygenase: folB (SAMEA4504053_2276).
Step 8: 6-(Hydroxymethyl)-7,8-dihydropterin => 6-Hydroxymethyl-7,8-dihydropterin diphosphate. ATP + 6-(Hydroxymethyl)-7,8-dihydropterin <=> AMP + 6-Hydroxymethyl-7,8-dihydropterin diphosphate (R03503, EC 2.7.6.3). Catalysed by 2-amino-4-hydroxy-6-hydroxymethyldihydropteridine diphosphokinase: folK_2 (SAMEA4504053_1771).
Step 9: From the product of step 7: 6-(Hydroxymethyl)-7,8-dihydropterin => Dihydropteroate. 6-(Hydroxymethyl)-7,8-dihydropterin + 4-Aminobenzoate <=> Dihydropteroate + H2O (R03066, EC 2.5.1.15). Catalysed by dihydropteroate synthase: folP (SAMEA4504053_3295).
Step 10: From the product of step 8: 6-Hydroxymethyl-7,8-dihydropterin diphosphate => Dihydropteroate. 6-Hydroxymethyl-7,8-dihydropterin diphosphate + 4-Aminobenzoate <=> Diphosphate + Dihydropteroate (R03067, EC 2.5.1.15). Catalysed by dihydropteroate synthase: folP.
Step 11: Dihydropteroate => Dihydrofolate. ATP + Dihydropteroate + L-Glutamate <=> ADP + Orthophosphate + Dihydrofolate (R02237, EC 6.3.2.12, 6.3.2.17). Catalysed by dihydrofolate synthase / folylpolyglutamate synthase: folC (SAMEA4504053_1519).
Step 12: Dihydrofolate <=> Tetrahydrofolate. Tetrahydrofolate + NAD+ <=> Dihydrofolate + NADH + H+ (R00936, EC 1.5.1.3). Catalysed by dihydrofolate reductase: folA (SAMEA4504053_0625). Alternatively: Tetrahydrofolate + NADP+ <=> Dihydrofolate + NADPH + H+ (R00939, EC 1.5.1.3). Catalysed by dihydrofolate reductase: folA.

Further reactions:
* GTP => 2,5-Diamino-6-(5-phospho-D-ribosylamino)pyrimidin-4(3H)-one. GTP + 4 H2O <=> Formate + 2,5-Diamino-6-(5-phospho-D-ribosylamino)pyrimidin-4(3H)-one + 2 Orthophosphate (R00425, EC 3.5.4.25). Catalysed by 3,4-dihydroxy 2-butanone 4-phosphate synthase / GTP cyclohydrolase II: ribA_1 (SAMEA4504053_1402).
* 7,8-Dihydroneopterin 3'-triphosphate => 6-Pyruvoyltetrahydropterin. 7,8-Dihydroneopterin 3'-triphosphate <=> 6-Pyruvoyltetrahydropterin + Triphosphate (R04286, EC 4.2.3.12). Catalysed by 6-pyruvoyltetrahydropterin/6-carboxytetrahydropterin synthase: SAMEA4504053_3393.
* 7,8-Dihydroneopterin => 7,8-Dihydroxanthopterin. 7,8-Dihydroneopterin + Oxygen <=> 7,8-Dihydroxanthopterin + Formate + Glycolaldehyde (R11037, EC 1.13.11.81). Catalysed by 7,8-dihydroneopterin aldolase/epimerase/oxygenase: folB.
* 7,8-Dihydroneopterin <=> 7,8-Dihydromonapterin (R11073, EC 5.1.99.8). Catalysed by 7,8-dihydroneopterin aldolase/epimerase/oxygenase: folB.
* Dihydrofolate <=> Folate. Dihydrofolate + NAD+ <=> Folate + NADH + H+ (R02235, EC 1.5.1.3). Catalysed by dihydrofolate reductase: folA.
* Folate => Tetrahydrofolate. Tetrahydrofolate + 2 NAD+ <=> Folate + 2 NADH + 2 H+ (R00937, EC 1.5.1.3). Catalysed by dihydrofolate reductase: folA.
* Tetrahydrofolate <=> THF-L-glutamate. ATP + Tetrahydrofolate + L-Glutamate <=> ADP + Orthophosphate + THF-L-glutamate (R00942, EC 6.3.2.17). Catalysed by dihydrofolate synthase / folylpolyglutamate synthase: folC.
* Folate => Tetrahydrofolate. Tetrahydrofolate + 2 NADP+ <=> Folate + 2 NADPH + 2 H+ (R00940, EC 1.5.1.3). Catalysed by dihydrofolate reductase: folA.
* Dihydrofolate <=> Folate. Dihydrofolate + NADP+ <=> Folate + NADPH + H+ (R02236, EC 1.5.1.3). Catalysed by dihydrofolate reductase: folA.
* Tetrahydrobiopterin => 4a-Hydroxytetrahydrobiopterin. L-Phenylalanine + Tetrahydrobiopterin + Oxygen <=> L-Tyrosine + 4a-Hydroxytetrahydrobiopterin (R07211, EC 1.14.16.1). Catalysed by phenylalanine-4-hydroxylase: phhA (SAMEA4504053_3145).
* 4a-Hydroxytetrahydrobiopterin => Dihydrobiopterin. 4a-Hydroxytetrahydrobiopterin <=> Dihydrobiopterin + H2O (R04734, EC 4.2.1.96). Catalysed by 4a-hydroxytetrahydrobiopterin dehydratase: SAMEA4504053_2242.
* 7,8-Dihydrobiopterin => Tetrahydrobiopterin. Tetrahydrobiopterin + NADP+ <=> 7,8-Dihydrobiopterin + NADPH + H+ (R11765, EC 1.5.1.3, 1.5.1.33). Catalysed by dihydrofolate reductase: folA; pteridine reductase: fabG_11 (SAMEA4504053_3391).
* Chorismate => 4-Amino-4-deoxychorismate. Chorismate + L-Glutamine <=> 4-Amino-4-deoxychorismate + L-Glutamate (R01716, EC 2.6.1.85). Catalysed by para-aminobenzoate synthetase component I: papB (SAMEA4504053_1790).
* 4-Amino-4-deoxychorismate => 4-Aminobenzoate. 4-Amino-4-deoxychorismate <=> 4-Aminobenzoate + Pyruvate (R05553, EC 4.1.3.38). Catalysed by 4-amino-4-deoxychorismate lyase: ilvE (SAMEA4504053_0929).
* Biopterin => Tetrahydrobiopterin. Tetrahydrobiopterin + 2 NADP+ <=> Biopterin + 2 NADPH + 2 H+ (R01812, EC 1.5.1.33). Catalysed by pteridine reductase: fabG_11.
* Biopterin => 7,8-Dihydrobiopterin. 7,8-Dihydrobiopterin + NADP+ <=> Biopterin + NADPH + H+ (R12644, EC 1.5.1.33). Catalysed by pteridine reductase: fabG_11.
* THF-polyglutamate <=> THF-polyglutamate. ATP + THF-polyglutamate(n) + L-Glutamate <=> ADP + Orthophosphate + THF-polyglutamate(n+1) (R04241, EC 6.3.2.17). Catalysed by dihydrofolate synthase / folylpolyglutamate synthase: folC.

Compounds on the reference map, across all species:
GTP; Tetrahydrofolate; 5-Phospho-alpha-D-ribose 1-diphosphate; 4-Hydroxybenzoate; Chorismate; Glycolaldehyde; Dihydrobiopterin; Tetrahydrobiopterin; Dihydrofolate; Folate; 4-Aminobenzoate; Sepiapterin; Dihydropteroate; 5,6,7,8-Tetrahydromethanopterin; 6-(Hydroxymethyl)-7,8-dihydropterin; 2,5-Diamino-6-(5-phospho-D-ribosylamino)pyrimidin-4(3H)-one; Pyrimidodiazepine; 7,8-Dihydrobiopterin; THF-polyglutamate; 6-Pyruvoyltetrahydropterin; 6-Lactoyl-5,6,7,8-tetrahydropterin; 6-Hydroxymethyl-7,8-dihydropterin diphosphate; 7,8-Dihydroneopterin; 7,8-Dihydroneopterin 3'-triphosphate; Formamidopyrimidine nucleoside triphosphate; 2,5-Diaminopyrimidine nucleoside triphosphate; Molybdopterin; Dihydroneopterin phosphate; Neopterin; 7,8-Dihydromethanopterin; 2,5-Diamino-6-(5'-triphosphoryl-3',4'-trihydroxy-2'-oxopentyl)-amino-4-oxopyrimidine; Biopterin; THF-L-glutamate; 4-Amino-4-deoxychorismate; 4a-Hydroxytetrahydrobiopterin; 7-Cyano-7-carbaguanine; 7-Aminomethyl-7-carbaguanine; Molybdoenzyme molybdenum cofactor; Precursor Z; Tetrahydrosarcinapterin; Adenylated molybdopterin; Guanylyl molybdenum cofactor; 6-Carboxy-5,6,7,8-tetrahydropterin; 7-Carboxy-7-carbaguanine; L-threo-Tetrahydrobiopterin; 4-(beta-D-Ribofuranosyl)aniline 5'-phosphate; N-[(7,8-Dihydropterin-6-yl)methyl]-4-(beta-D-ribofuranosyl)aniline 5'-phosphate; 7,8-Dihydroneopterin 2'-phosphate; 7,8-Dihydroneopterin 2',3'-cyclic phosphate; 5,6,7,8-Tetrahydromonapterin; 7,8-Dihydromonapterin; 7,8-Dihydroxanthopterin; 7,8-Dihydromonapterin 3'-triphosphate; 4-(beta-D-Ribofuranosyl)phenol 5'-phosphate; (8S)-3',8-Cyclo-7,8-dihydroguanosine 5'-triphosphate; Cytidylyl molybdenum cofactor; Thio-molybdenum cofactor; 6-(1'-Hydroxy-2'-oxopropyl)-tetrahydropterin

Modules complete in this genome:
* PreQ1 biosynthesis, GTP => 7-Aminomethyl-7-deazaguanine (M00988)

Related pathways:
* Purine metabolism; Benzoate degradation; Phenylalanine, tyrosine and tryptophan biosynthesis; One carbon pool by folate; Methane metabolism
